Clusters of the STRING functional association network
Organism: Rosa chinensis

Tubulin complex assembly: A0A2P6PDS6, A0A2P6PP78, A0A2P6QWD2, A0A2P6RQJ2, A0A2P6SE21
Mixed, incl. SNARE associated Golgi protein, and Negative regulation of programmed cell death: A0A2P6P7P0, A0A2P6QR85, A0A2P6QTZ2, A0A2P6QU44, A0A2P6R3Q7
Mixed, incl. Sulfation, and ELMO domain: A0A2P6PG59, A0A2P6PXE1, A0A2P6Q0U0, A0A2P6Q422, A0A2P6R296, A0A2P6R2A5, A0A2P6RHA5, A0A2P6RNX2, A0A2P6RPA4, A0A2P6S3W9, A0A2P6SFF5, A0A2P6SGU5, A0A2P6SP67
Sulfotransferase family, and Sulfotransferase domain: A0A2P6Q0U0, A0A2P6R296, A0A2P6R2A5, A0A2P6RPA4, A0A2P6SGU5
ELMO domain, and Primary miRNA binding: A0A2P6PG59, A0A2P6Q422, A0A2P6RHA5, A0A2P6SFF5, A0A2P6SP67
CXXC motif containing zinc binding protein, eukaryotic, and Tubulin-tyrosine ligase family: A0A2P6Q161, A0A2P6Q182, A0A2P6R862, A0A2P6RKP5, A0A2P6RKR9, A0A2P6SIZ1
Mixed, incl. Rer1 family, and Mechanosensitive ion channel: A0A2P6P1F8, A0A2P6P1W1, A0A2P6P2W5, A0A2P6P6H5, A0A2P6PH02, A0A2P6PHE0, A0A2P6PJ06, A0A2P6PJ76, A0A2P6PLS1, A0A2P6PS73, A0A2P6PTU4, A0A2P6PV83, A0A2P6PYM7, A0A2P6PYP6, A0A2P6Q109, A0A2P6Q1F3, A0A2P6Q1G5, A0A2P6Q1H4, A0A2P6Q1K7, A0A2P6Q4V1, A0A2P6Q9L8, A0A2P6QAZ3, A0A2P6QE49, A0A2P6QG37, A0A2P6QGK8, A0A2P6QHY1, A0A2P6QK69, A0A2P6QQ59, A0A2P6QVK4, A0A2P6QWU6, A0A2P6QXJ7, A0A2P6QXS5, A0A2P6QZN5, A0A2P6R1V1, A0A2P6R1W1, A0A2P6R1W4, A0A2P6R455, A0A2P6R532, A0A2P6RJP5, A0A2P6RME7, A0A2P6RNN9, A0A2P6RNP6, A0A2P6RQ74, A0A2P6RSS2, A0A2P6S198, A0A2P6S1Y4, A0A2P6SAG7, A0A2P6SAK0, A0A2P6SB57, A0A2P6SBT3, A0A2P6SBU4, A0A2P6SDS0, A0A2P6SE88, A0A2P6SHR7, A0A2P6SIG9, A0A2P6SQ00
Mixed, incl. Rer1 family, and Nitrate transmembrane transport: A0A2P6P1F8, A0A2P6P2W5, A0A2P6PHE0, A0A2P6PJ06, A0A2P6PJ76, A0A2P6PLS1, A0A2P6PV83, A0A2P6PYM7, A0A2P6PYP6, A0A2P6Q109, A0A2P6Q1K7, A0A2P6Q4V1, A0A2P6QAZ3, A0A2P6QE49, A0A2P6QG37, A0A2P6QHY1, A0A2P6QK69, A0A2P6QQ59, A0A2P6QVK4, A0A2P6QWU6, A0A2P6QXJ7, A0A2P6QXS5, A0A2P6R1V1, A0A2P6R1W1, A0A2P6R1W4, A0A2P6RJP5, A0A2P6RME7, A0A2P6RNN9, A0A2P6RNP6, A0A2P6RQ74, A0A2P6RSS2, A0A2P6S198, A0A2P6S1Y4, A0A2P6SAK0, A0A2P6SB57, A0A2P6SDS0, A0A2P6SE88, A0A2P6SQ00
Mixed, incl. Nitrate transmembrane transport, and Maf-like protein: A0A2P6PJ06, A0A2P6PJ76, A0A2P6PLS1, A0A2P6PV83, A0A2P6PYP6, A0A2P6Q109, A0A2P6Q4V1, A0A2P6QE49, A0A2P6QG37, A0A2P6QK69, A0A2P6QWU6, A0A2P6QXJ7, A0A2P6QXS5, A0A2P6R1V1, A0A2P6R1W1, A0A2P6R1W4, A0A2P6RJP5, A0A2P6RME7, A0A2P6RSS2, A0A2P6S198, A0A2P6S1Y4, A0A2P6SAK0, A0A2P6SB57, A0A2P6SDS0
Mixed, incl. Protein O-linked fucosylation, and Nitrate transmembrane transport: A0A2P6QE49, A0A2P6QG37, A0A2P6QK69, A0A2P6QWU6, A0A2P6QXJ7, A0A2P6QXS5, A0A2P6R1V1, A0A2P6R1W1, A0A2P6R1W4, A0A2P6RSS2, A0A2P6S1Y4
Protein O-linked fucosylation, and Pre-SET domain: A0A2P6QE49, A0A2P6QG37, A0A2P6QK69, A0A2P6QWU6, A0A2P6S1Y4
Mixed, incl. Maf-like protein, and Phosphatidylinositol-specific phospholipase C, X domain: A0A2P6PJ06, A0A2P6PJ76, A0A2P6PLS1, A0A2P6PV83, A0A2P6PYP6, A0A2P6Q109, A0A2P6Q4V1, A0A2P6RME7, A0A2P6S198, A0A2P6SAK0, A0A2P6SB57
DnaJ C terminal domain, and Hsp70 protein: A0A2P6PIK9, A0A2P6PL02, A0A2P6R4B4, A0A2P6RQZ0, A0A2P6SIN3
Maf-like protein, and Phosphatidylinositol-specific phospholipase C, X domain: A0A2P6PJ06, A0A2P6PJ76, A0A2P6PLS1, A0A2P6PYP6, A0A2P6Q109, A0A2P6RME7
Rho termination factor, N-terminal, and Exportin 4/7-like: A0A2P6PV83, A0A2P6Q4V1, A0A2P6S198, A0A2P6SAK0, A0A2P6SB57
Rer1 family, and LanC-like protein, eukaryotic: A0A2P6P1F8, A0A2P6P2W5, A0A2P6PHE0, A0A2P6PYM7, A0A2P6Q1K7, A0A2P6QAZ3, A0A2P6QQ59, A0A2P6QVK4, A0A2P6RNP6, A0A2P6RQ74, A0A2P6SE88, A0A2P6SQ00
LanC-like protein, eukaryotic, and Response to low fluence blue light stimulus by blue low-fluence system: A0A2P6P1F8, A0A2P6Q1K7, A0A2P6QAZ3, A0A2P6RQ74, A0A2P6SQ00
Rer1 family: A0A2P6P2W5, A0A2P6PHE0, A0A2P6PYM7, A0A2P6QQ59, A0A2P6QVK4
Mechanosensitive ion channel, and Sodium Bile acid symporter family: A0A2P6P1W1, A0A2P6P6H5, A0A2P6PH02, A0A2P6PS73, A0A2P6PTU4, A0A2P6Q1F3, A0A2P6Q1G5, A0A2P6Q1H4, A0A2P6Q9L8, A0A2P6QGK8, A0A2P6QZN5, A0A2P6R532, A0A2P6SAG7, A0A2P6SBT3, A0A2P6SBU4, A0A2P6SHR7, A0A2P6SIG9
Mixed, incl. Sodium Bile acid symporter family, and Gdt1 family: A0A2P6P1W1, A0A2P6P6H5, A0A2P6PTU4, A0A2P6Q9L8, A0A2P6QGK8, A0A2P6QZN5, A0A2P6R532, A0A2P6SBT3, A0A2P6SBU4, A0A2P6SHR7, A0A2P6SIG9
Sodium Bile acid symporter family, and Putative sodium bile acid cotransporter: A0A2P6PTU4, A0A2P6Q9L8, A0A2P6QGK8, A0A2P6SBT3, A0A2P6SBU4
Mechanosensitive ion channel: A0A2P6PH02, A0A2P6PS73, A0A2P6Q1F3, A0A2P6Q1G5, A0A2P6SAG7
Mixed, incl. Regulation of isopentenyl diphosphate biosynthetic process, methylerythritol 4-phosphate pathway, and Domain of unknown function DUF3444: A0A2P6P7U8, A0A2P6PAT9, A0A2P6PU15, A0A2P6QW48, A0A2P6SKD1
UDP-glycosyltransferase family, conserved site: A0A2P6PAI5, A0A2P6PAX2, A0A2P6PJZ9, A0A2P6PLS9, A0A2P6PLU0, A0A2P6PM08, A0A2P6PM36, A0A2P6PM47, A0A2P6PSD3, A0A2P6Q9K1, A0A2P6QC15, A0A2P6QHE3, A0A2P6QJU5, A0A2P6QKD6, A0A2P6QKF3, A0A2P6QKF5, A0A2P6QUZ4, A0A2P6QUZ8, A0A2P6QV13, A0A2P6QV55, A0A2P6QVV8, A0A2P6QVW0, A0A2P6QVX2, A0A2P6R0K6, A0A2P6R9G1, A0A2P6R9G2, A0A2P6R9G4, A0A2P6R9I3, A0A2P6R9Y1, A0A2P6RB96, A0A2P6RHY6, A0A2P6RI12, A0A2P6RPS0, A0A2P6RPS7, A0A2P6RPT0, A0A2P6RPT1, A0A2P6RPW1, A0A2P6RPX8, A0A2P6RPZ0, A0A2P6S0M3, A0A2P6S0N9, A0A2P6S0P2, A0A2P6S0R3, A0A2P6S0U5, A0A2P6S0V8, A0A2P6S0X3, A0A2P6S0X4, A0A2P6S0Y3, A0A2P6S3Y5, A0A2P6SDB6, A0A2P6SDC4, A0A2P6SDD3, A0A2P6SDD7, A0A2P6SDL3, A0A2P6SEL7, A0A2P6SKX8
UDP-glycosyltransferase family, conserved site: A0A2P6PAI5, A0A2P6PJZ9, A0A2P6PLS9, A0A2P6PLU0, A0A2P6PM08, A0A2P6PM36, A0A2P6PM47, A0A2P6PSD3, A0A2P6Q9K1, A0A2P6QC15, A0A2P6QHE3, A0A2P6QJU5, A0A2P6QKD6, A0A2P6QKF3, A0A2P6QKF5, A0A2P6QUZ4, A0A2P6QUZ8, A0A2P6QV13, A0A2P6QV55, A0A2P6QVV8, A0A2P6QVX2, A0A2P6R0K6, A0A2P6R9G1, A0A2P6R9G4, A0A2P6R9I3, A0A2P6R9Y1, A0A2P6RB96, A0A2P6RHY6, A0A2P6RI12, A0A2P6RPS0, A0A2P6RPS7, A0A2P6RPT0, A0A2P6RPW1, A0A2P6RPX8, A0A2P6RPZ0, A0A2P6S0M3, A0A2P6S0N9, A0A2P6S0R3, A0A2P6S0U5, A0A2P6S0V8, A0A2P6S0X3, A0A2P6S0X4, A0A2P6S0Y3, A0A2P6S3Y5, A0A2P6SDB6, A0A2P6SDC4, A0A2P6SDD3, A0A2P6SDD7, A0A2P6SDL3, A0A2P6SKX8
UDP-glycosyltransferase family, conserved site: A0A2P6PAI5, A0A2P6PJZ9, A0A2P6PLS9, A0A2P6PLU0, A0A2P6PM08, A0A2P6PM36, A0A2P6PM47, A0A2P6Q9K1, A0A2P6QHE3, A0A2P6QJU5, A0A2P6QKF3, A0A2P6QKF5, A0A2P6QUZ4, A0A2P6QV13, A0A2P6QVV8, A0A2P6QVX2, A0A2P6R0K6, A0A2P6R9G1, A0A2P6R9G4, A0A2P6R9I3, A0A2P6R9Y1, A0A2P6RB96, A0A2P6RHY6, A0A2P6RI12, A0A2P6RPS0, A0A2P6RPS7, A0A2P6RPT0, A0A2P6RPW1, A0A2P6RPX8, A0A2P6S0R3, A0A2P6S0X3, A0A2P6S0X4, A0A2P6S0Y3, A0A2P6S3Y5, A0A2P6SDB6, A0A2P6SDC4, A0A2P6SDD3, A0A2P6SDD7, A0A2P6SDL3, A0A2P6SKX8
UDP-glycosyltransferase family, conserved site: A0A2P6PAI5, A0A2P6PJZ9, A0A2P6PLU0, A0A2P6PM08, A0A2P6PM36, A0A2P6PM47, A0A2P6Q9K1, A0A2P6QHE3, A0A2P6QJU5, A0A2P6QKF5, A0A2P6QV13, A0A2P6QVV8, A0A2P6QVX2, A0A2P6R0K6, A0A2P6R9G1, A0A2P6R9G4, A0A2P6R9Y1, A0A2P6RB96, A0A2P6RI12, A0A2P6RPS0, A0A2P6RPS7, A0A2P6RPW1, A0A2P6RPX8, A0A2P6S0R3, A0A2P6S0X3, A0A2P6S0X4, A0A2P6S0Y3, A0A2P6S3Y5, A0A2P6SDB6, A0A2P6SDC4, A0A2P6SDD3, A0A2P6SDL3
UDP-glycosyltransferase family, conserved site: A0A2P6PAI5, A0A2P6PLU0, A0A2P6PM08, A0A2P6PM36, A0A2P6Q9K1, A0A2P6QJU5, A0A2P6QKF5, A0A2P6QV13, A0A2P6QVV8, A0A2P6QVX2, A0A2P6R0K6, A0A2P6R9G1, A0A2P6R9Y1, A0A2P6RI12, A0A2P6RPS0, A0A2P6RPW1, A0A2P6RPX8, A0A2P6S0R3, A0A2P6S0X3, A0A2P6S0Y3, A0A2P6S3Y5, A0A2P6SDB6, A0A2P6SDD3, A0A2P6SDL3
UDP-glycosyltransferase family, conserved site: A0A2P6PAI5, A0A2P6PLU0, A0A2P6PM36, A0A2P6Q9K1, A0A2P6QJU5, A0A2P6QKF5, A0A2P6QV13, A0A2P6QVV8, A0A2P6R0K6, A0A2P6R9G1, A0A2P6R9Y1, A0A2P6RI12, A0A2P6RPW1, A0A2P6RPX8, A0A2P6S0R3, A0A2P6S0X3, A0A2P6S0Y3, A0A2P6SDB6
Uncharacterised protein family Ycf2, and UDP-glycosyltransferase family, conserved site: A0A2P6PAI5, A0A2P6PM36, A0A2P6QV13, A0A2P6QVV8, A0A2P6R0K6, A0A2P6R9G1, A0A2P6RI12, A0A2P6RPX8, A0A2P6S0R3, A0A2P6S0X3, A0A2P6SDB6
Uncharacterised protein family Ycf2, and UDP-glycosyltransferase family, conserved site: A0A2P6PM36, A0A2P6QVV8, A0A2P6R0K6, A0A2P6RPX8, A0A2P6S0R3
Glycosyltransferase family 28 C-terminal domain, and UDP-glycosyltransferase family, conserved site: A0A2P6PAI5, A0A2P6QV13, A0A2P6R9G1, A0A2P6RI12, A0A2P6SDB6
Mixed, incl. Glycosyltransferase family 28 C-terminal domain, and Zeatin biosynthesis: A0A2P6PLU0, A0A2P6QKF5, A0A2P6R9Y1, A0A2P6RPW1, A0A2P6S0Y3
UDP-glycosyltransferase family, conserved site: A0A2P6PM08, A0A2P6QVX2, A0A2P6RPS0, A0A2P6S3Y5, A0A2P6SDD3, A0A2P6SDL3
Quercetin 7-O-glucosyltransferase activity, and UDP-glycosyltransferase family, conserved site: A0A2P6PJZ9, A0A2P6PM47, A0A2P6R9G4, A0A2P6RPS7, A0A2P6S0X4, A0A2P6SDC4
Quercetin 7-O-glucosyltransferase activity, and Glycosyltransferase family 28 C-terminal domain: A0A2P6PLS9, A0A2P6QKF3, A0A2P6QUZ4, A0A2P6R9I3, A0A2P6RHY6, A0A2P6RPT0, A0A2P6SDD7, A0A2P6SKX8
Glycosyltransferase family 28 C-terminal domain, and UDP-glucoronosyl and UDP-glucosyl transferase: A0A2P6PSD3, A0A2P6QC15, A0A2P6QKD6, A0A2P6RPZ0, A0A2P6S0M3, A0A2P6S0U5
Quercetin 7-O-glucosyltransferase activity, and UDP-glycosyltransferase family, conserved site: A0A2P6QVW0, A0A2P6R9G2, A0A2P6RPT1, A0A2P6S0P2, A0A2P6SEL7
Mixed, incl. Xenobiotic catabolic process, and Glycosyltransferase family 28 C-terminal domain: A0A2P6P698, A0A2P6PM27, A0A2P6PM38, A0A2P6PTT0, A0A2P6RZR6, A0A2P6RZS0
Glycosyltransferase family 28 C-terminal domain, and UDP-glucoronosyl and UDP-glucosyl transferase: A0A2P6PM01, A0A2P6QKD5, A0A2P6QKE7, A0A2P6QQY6, A0A2P6RI06, A0A2P6RPS9, A0A2P6RPU8, A0A2P6S0N7, A0A2P6S0Z2, A0A2P6S3Z4, A0A2P6SKW1
